# WNT6
Organism: Ovis aries

Receptors in cell-cell communication lists:
1. FZD4: listed by ConnectomeDB2025; inferred from the human pair; PMID 31618077
2. FZD7: listed by ConnectomeDB2025; inferred from the human pair; PMID 27122540
3. LRP6: listed by ConnectomeDB2025; inferred from the human pair; PMID 20713706, 33545636